# Nitrogen metabolism - Citrus sinensis (Valencia orange)
KEGG pathway cit00910
Organism: Citrus sinensis (Valencia orange) (Eukaryotes > Plants > Eudicots > Rue family)
Genes are placed on KEGG's reference pathway by orthology. The organism may not use every step.
Class: Metabolism > Energy metabolism

Assimilatory nitrate reduction, nitrate => ammonia (module M00531, complete in this genome):
1. Nitrate => Nitrite. Nitrite + NAD+ + H2O <=> Nitrate + NADH + H+ (R00794, EC 1.7.1.1, 1.7.1.2). Catalysed by nitrate reductase (NAD(P)H): 102610866. Alternatively: Nitrite + NADP+ + H2O <=> Nitrate + NADPH + H+ (R00796, EC 1.7.1.2, 1.7.1.3). Catalysed by nitrate reductase (NAD(P)H): 102610866.
2. Nitrite => Ammonia. Ammonia + 2 H2O + 6 Oxidized ferredoxin <=> Nitrite + 6 Reduced ferredoxin + 6 H+ (R00790, EC 1.7.7.1). Catalysed by ferredoxin-nitrite reductase: 102616714.

Further reactions:
  Ammonia => L-Glutamine. ATP + L-Glutamate + Ammonia <=> ADP + Orthophosphate + L-Glutamine (R00253, EC 6.3.1.2). Catalysed by glutamine synthetase: 102610338, 102611307, 102626318.
  L-Glutamine => L-Glutamate. 2 L-Glutamate + 2 Oxidized ferredoxin <=> L-Glutamine + 2-Oxoglutarate + 2 Reduced ferredoxin + 2 H+ (R00021, EC 1.4.7.1). Catalysed by glutamate synthase (ferredoxin): 102609089.
  L-Glutamate <=> Ammonia. L-Glutamate + NAD+ + H2O <=> 2-Oxoglutarate + Ammonia + NADH + H+ (R00243, EC 1.4.1.3). Catalysed by glutamate dehydrogenase (NAD(P)+): 102609585, 102620167, 102626102.
  L-Glutamate <=> Ammonia. L-Glutamate + NADP+ + H2O <=> 2-Oxoglutarate + Ammonia + NADPH + H+ (R00248, EC 1.4.1.3, 1.4.1.4). Catalysed by glutamate dehydrogenase (NAD(P)+): 102609585, 102620167, 102626102; glutamate dehydrogenase (NADP+): 102621047.
  L-Glutamine => L-Glutamate. 2 L-Glutamate + NAD+ <=> L-Glutamine + 2-Oxoglutarate + NADH + H+ (R00093, EC 1.4.1.14). Catalysed by glutamate synthase (NADH): 102620225.
  CO2 => HCO3-. HCO3- + H+ <=> CO2 + H2O (R10092, EC 4.2.1.1). Catalysed by carbonic anhydrase: 102614650, 102616455, 102618326, 102624289, 102626530; carbonic anhydrase: 102617556, 102621021, 102629626, 102630389, 102630698, 107178331.
  HCO3- + Cyanate => Carbamate. Cyanate + H+ + HCO3- <=> CO2 + Carbamate (R03546, EC 4.2.1.104). Catalysed by cyanate lyase: 102625874.
  Formamide => Ammonia + Formate. Formamide + H2O <=> Formate + Ammonia (R00524, EC 3.5.1.49). Catalysed by formamidase: 102609334.

Other genes on the map:
  102612845: high affinity nitrate transporter 2.4-like [K02575]
  102613013: high affinity nitrate transporter 2.6-like [K02575]
  102613311: high affinity nitrate transporter 2.4-like [K02575]
  102627329: high affinity nitrate transporter 2.7 [K02575]
  102630064: high affinity nitrate transporter 2.5 [K02575]

Modules complete in this genome:
  Assimilatory nitrate reduction, nitrate => ammonia (M00531)
